CTP biosynthesis via salvage pathway in Naja naja

Class: Pyrimidine metabolism. Proteins placed by automatic annotation (unreviewed entries).

Sub-pathway: CTP from cytidine
Step 1 of 3: uridine/cytidine kinase (EC 2.7.1.48). Genes: UCK1 (A0A8C6YDY1)
  uridine + ATP = UMP + ADP + H(+) [RHEA:16825]
  cytidine + ATP = CMP + ADP + H(+) [RHEA:24674]
Step 1 of 3: uridine/cytidine kinase (EC 2.7.1.48). Genes: ENSNNAG00000002711.1 (A0A8C6VD17)
  cytidine + ATP = CMP + ADP + H(+) [RHEA:24674]
  uridine + ATP = UMP + ADP + H(+) [RHEA:16825]
